A KEGG organism pathway
Organism: Methanobacterium alkalithermotolerans (Prokaryotes > Archaea > Methanobacteriota > Methanobacterium)
Derived from the reference map by orthology, which does not show that the pathway is active here.

## Reactions
* L-Tyrosine <=> 3-(4-Hydroxyphenyl)pyruvate. L-Tyrosine + 2-Oxoglutarate <=> 3-(4-Hydroxyphenyl)pyruvate + L-Glutamate (R00734, EC 2.6.1.1, 2.6.1.9). Catalysed by aspartate aminotransferase: HYG87_08985; histidinol-phosphate aminotransferase: HYG87_07325.
* L-Tyrosine => Tyramine. L-Tyrosine <=> Tyramine + CO2 (R00736, EC 4.1.1.25). Catalysed by tyrosine decarboxylase / aspartate 1-decarboxylase: mfnA (HYG87_04775).

Name of this pathway: Tyrosine metabolism - Methanobacterium alkalithermotolerans
KEGG pathway meme00350
Class: Metabolism > Amino acid metabolism
